A KEGG organism pathway
Organism: Bacillus bombysepticus (Prokaryotes > Bacteria > Bacilli > Bacillus)
Derived from the reference map by orthology, which does not show that the pathway is active here.

Reaction sequence 1 (genes listed for only part of it)
1. D-Glucose 1-phosphate => UDP-glucose. UTP + D-Glucose 1-phosphate <=> Diphosphate + UDP-glucose (R00289, EC 2.7.7.9). Catalysed by UTP--glucose-1-phosphate uridylyltransferase: CY96_28530, CY96_25460, CY96_23765.
2. UDP-glucose => Amylose. Reaction R00292. No gene is listed for this step.
3. From the substrate of step 1: D-Glucose 1-phosphate => ADP-glucose. ATP + D-Glucose 1-phosphate <=> Diphosphate + ADP-glucose (R00948, EC 2.7.7.27). Catalysed by glucose-1-phosphate adenylyltransferase: CY96_23500, glgC (CY96_23505).
4. ADP-glucose => Amylose. ADP-glucose + Amylose <=> ADP + Amylose (R02421, EC 2.4.1.21). Catalysed by starch synthase: CY96_23495.
5. Amylose <=> Starch (R02110, EC 2.4.1.18). Catalysed by 1,4-alpha-glucan branching enzyme: CY96_23510.

Reaction sequence 2
1. Starch => D-Glucose 1-phosphate. Starch + Orthophosphate <=> Amylose + D-Glucose 1-phosphate (R02111, EC 2.4.1.1). Catalysed by glycogen phosphorylase: CY96_23490; pullulanase: CY96_22670, CY96_12425.
2. D-Glucose 1-phosphate <=> D-Glucose 6-phosphate (R08639, EC 5.4.2.2). Catalysed by phosphoglucomutase: CY96_23770, CY96_25390.

Further reactions
- D-Glucose 1-phosphate => CDP-glucose. CTP + D-Glucose 1-phosphate <=> Diphosphate + CDP-glucose (R00956, EC 2.7.7.33). Catalysed by glucose-1-phosphate cytidylyltransferase: CY96_15835, CY96_16540.
- D-Glucose => D-Glucose 6-phosphate. ATP + D-Glucose <=> ADP + D-Glucose 6-phosphate (R00299, EC 2.7.1.2). Catalysed by glucokinase: CY96_20495.
- D-Glucose 6-phosphate <=> D-Fructose 6-phosphate (R00771, EC 5.3.1.9). Catalysed by glucose-6-phosphate isomerase: CY96_23665.
- alpha,alpha'-Trehalose 6-phosphate => D-Glucose + D-Glucose 6-phosphate. H2O + alpha,alpha'-Trehalose 6-phosphate <=> D-Glucose + D-Glucose 6-phosphate (R00837, EC 3.2.1.93). Catalysed by trehalose-6-phosphate hydrolase: CY96_02320.
- alpha,alpha-Trehalose => alpha,alpha'-Trehalose 6-phosphate. alpha,alpha-Trehalose + Protein N(pi)-phospho-L-histidine <=> alpha,alpha'-Trehalose 6-phosphate + Protein histidine (R02780, EC 2.7.1.201). Catalysed by sugar PTS system EIIA component: CY96_25710; trehalose PTS system EIIBC or EIIBCA component: CY96_02315.
- Cellobiose => 6-Phospho-beta-D-glucosyl-(1,4)-D-glucose. Protein N(pi)-phospho-L-histidine + Cellobiose <=> Protein histidine + 6-Phospho-beta-D-glucosyl-(1,4)-D-glucose (R11172, EC 2.7.1.205). Catalysed by cellobiose PTS system EIIA component: CY96_03180, CY96_25095, CY96_25110; cellobiose PTS system EIIB component: CY96_03185, CY96_25105, CY96_25120, CY96_11035; cellobiose PTS system EIIC component: CY96_03190, CY96_25100, CY96_25115, CY96_11040.
- 6-Phospho-beta-D-glucosyl-(1,4)-D-glucose => D-Glucose 6-phosphate + D-Glucose. 6-Phospho-beta-D-glucosyl-(1,4)-D-glucose + H2O <=> D-Glucose + D-Glucose 6-phosphate (R00839, EC 3.2.1.86). Catalysed by 6-phospho-beta-glucosidase: CY96_25090.
- Cellulose => Cellodextrin. Cellulose + H2O <=> Cellulose + Cellodextrin (R11307, EC 3.2.1.4). Catalysed by endoglucanase: CY96_16600.
- Cellodextrin <=> Cellobiose (R11308, EC 3.2.1.4). Catalysed by endoglucanase: CY96_16600.
- Starch <=> Dextrin + Maltose (R02112, EC 3.2.1.1, 3.2.1.133). Catalysed by alpha-amylase: CY96_16385; cyclomaltodextrinase / maltogenic alpha-amylase / neopullulanase: CY96_19155.
- Maltose => D-Glucose. Maltose + H2O <=> 2 D-Glucose (R00028, EC 3.2.1.20). Catalysed by alpha-glucosidase: CY96_01230.
- Maltose => Maltose 6'-phosphate. Protein N(pi)-phospho-L-histidine + Maltose <=> Protein histidine + Maltose 6'-phosphate (R04111, EC 2.7.1.208). Catalysed by sugar PTS system EIIA component: CY96_25710; maltose PTS system EIICB or EIICBA component: CY96_01235.
- Maltose 6'-phosphate => Maltose. Maltose 6'-phosphate + H2O <=> Maltose + Orthophosphate (R10486, EC 3.1.3.90). Catalysed by maltose 6'-phosphate phosphatase: CY96_01240.
- Dextrin => D-Glucose. Dextrin + H2O <=> D-Glucose + Dextrin (R01791, EC 3.2.1.10). Catalysed by oligo-1,6-glucosidase: CY96_19160.
- Starch <=> Cyclomaltodextrin (R11260, EC 2.4.1.19). Catalysed by cyclomaltodextrin glucanotransferase: CY96_29305.
- Cyclomaltodextrin => Maltodextrin. Cyclomaltodextrin + H2O <=> Maltodextrin (R03122, EC 3.2.1.54). Catalysed by cyclomaltodextrinase / maltogenic alpha-amylase / neopullulanase: CY96_19155.
- Maltodextrin => Maltose. Maltodextrin + H2O <=> Maltose (R11262, EC 3.2.1.1, 3.2.1.133). Catalysed by alpha-amylase: CY96_16385; cyclomaltodextrinase / maltogenic alpha-amylase / neopullulanase: CY96_19155.
- Sucrose => D-Glucose + D-Fructose. Sucrose + H2O <=> D-Fructose + D-Glucose (R00801, EC 3.2.1.10, 3.2.1.20, 3.2.1.26). Catalysed by oligo-1,6-glucosidase: CY96_19160; alpha-glucosidase: CY96_01230; beta-fructofuranosidase: CY96_03020.
- D-Fructose => D-Fructose 6-phosphate. ATP + D-Fructose <=> ADP + D-Fructose 6-phosphate (R00760, EC 2.7.1.4). Catalysed by fructokinase: CY96_03015.
- Sucrose => Sucrose 6-phosphate. Sucrose + Protein N(pi)-phospho-L-histidine <=> Sucrose 6-phosphate + Protein histidine (R00811, EC 2.7.1.211). Catalysed by sucrose PTS system EIIBCA or EIIBC component: CY96_03340, CY96_03025.
- Sucrose 6-phosphate => D-Fructose + D-Glucose 6-phosphate. Sucrose 6-phosphate + H2O <=> D-Fructose + D-Glucose 6-phosphate (R03921, EC 3.2.1.26). Catalysed by beta-fructofuranosidase: CY96_03020.
- Isomaltose => D-Glucose. Isomaltose + H2O <=> alpha-D-Glucose + D-Glucose (R01718, EC 3.2.1.10). Catalysed by oligo-1,6-glucosidase: CY96_19160.

Compounds on the reference map, across all species
UDP-glucose; D-Glucose; D-Fructose 6-phosphate; Sucrose; D-Glucose 6-phosphate; D-Fructose; D-Glucose 1-phosphate; Cellobiose; Maltose; Isomaltose; Starch; Dextran; GDP-glucose; ADP-glucose; CDP-glucose; beta-D-Glucose 1-phosphate; alpha,alpha'-Trehalose 6-phosphate; Amylose; Dextrin; Cellulose; beta-D-Glucoside; 1,3-beta-D-Glucan; Cyclomaltodextrin; alpha,alpha-Trehalose; alpha-D-Glucose 1,6-bisphosphate; Levanbiose; Cellodextrin; Maltodextrin; Sucrose 6'-phosphate; Maltose 6'-phosphate; (2,1-beta-D-Fructosyl)n; 6-Phospho-beta-D-glucosyl-(1,4)-D-glucose; 3-Ketosucrose; Levan; 1-alpha-D-[(1->4)-alpha-D-Glucosyl](n-1)-alpha-D-glucopyranoside; Sucrose 6-phosphate; alpha-Maltose 1-phosphate

The pathway described above: Starch and sucrose metabolism - Bacillus bombysepticus
KEGG pathway bby00500
Class: Metabolism > Carbohydrate metabolism

Modules complete in this genome
- Glycogen biosynthesis, glucose-1P => glycogen/starch (M00854)

Related pathways
- Glycolysis / Gluconeogenesis; Amino sugar and nucleotide sugar metabolism
